5-methoxycarbonylmethyl-2-thiouridine-tRNA biosynthesis in Gymnopilus dilepis

Class: tRNA modification. Proteins placed by automatic annotation (unreviewed entries).

Member: tRNA carboxymethyluridine synthase (EC 2.3.1.311). Genes: CVT26_011066 (A0A409VJ12)
  uridine(34) in tRNA + acetyl-CoA + S-adenosyl-L-methionine + H2O = 5-(carboxymethyl)uridine(34) in tRNA + 5'-deoxyadenosine + L-methionine + CoA + 2 H(+) [RHEA:61020]
Other members. Genes: CVT26_002099 (A0A409VBM6), NCS2 (CVT26_001965, A0A409VEX4), CVT26_013904 (A0A409VW37), CVT26_007609 (A0A409VZV6), CVT26_003014 (A0A409W2H3), URM1 (CVT26_000939, A0A409W7B2), NCS6 (CVT26_008389, A0A409WCP4), UBA4 (CVT26_005583, A0A409XZR7), CVT26_013607 (A0A409Y5X0)
